MapMan bin: Redox homeostasis > enzymatic reactive oxygen scavenging > superoxide dismutase activities > iron superoxide dismutase (FSD)
Species: Asparagus officinalis
Database: MapMan bin assignment (PLAZA 5.0)
Identifier: 10.2.1.1
Parent bin: Redox homeostasis > enzymatic reactive oxygen scavenging > superoxide dismutase activities

Genes assigned to this bin (2):
- evm.TU.AsparagusV1_06.928.V1.1
- evm.TU.AsparagusV1_04.3477.V1.1
